Pectin degradation in Ideonella livida

Class: Glycan metabolism. Proteins placed by automatic annotation (unreviewed entries).

Sub-pathway: 2-dehydro-3-deoxy-D-gluconate from pectin
Step 4 of 5: 5-dehydro-4-deoxy-D-glucuronate isomerase (EC 5.3.1.17). Genes: kduI (G3A44_03630, A0A7C9TIC4)
  5-dehydro-4-deoxy-D-glucuronate = 3-deoxy-D-glycero-2,5-hexodiulosonate [RHEA:23896]
